CDP-diacylglycerol biosynthesis in Jannaschia pohangensis

Class: Phospholipid metabolism. Proteins placed by automatic annotation (unreviewed entries).

Sub-pathway: CDP-diacylglycerol from sn-glycerol 3-phosphate
Step 1 of 3: glycerol-3-phosphate 1-O-acyltransferase (EC 2.3.1.15). Genes: SAMN04488095_2704 (A0A1I3QWY7)
  sn-glycerol 3-phosphate + an acyl-CoA = a 1-acyl-sn-glycero-3-phosphate + CoA [RHEA:15325]
Step 3 of 3: phosphatidate cytidylyltransferase (EC 2.7.7.41). Genes: SAMN04488095_0347 (A0A1I3GVP2)
  a 1,2-diacyl-sn-glycero-3-phosphate + CTP + H(+) = a CDP-1,2-diacyl-sn-glycerol + diphosphate [RHEA:16229]
